A KEGG organism pathway
Organism: Pyrococcus kukulkanii (Prokaryotes > Archaea > Methanobacteriota > Pyrococcus)
The steps and any description are KEGG's general ones. This genome's genes are matched to them by orthology.
Only part of this genome's gene assignments is listed here.

## Reactions
  3'-Phosphoadenylyl sulfate => Sulfite. Thioredoxin + 3'-Phosphoadenylyl sulfate <=> Thioredoxin disulfide + Sulfite + Adenosine 3',5'-bisphosphate (R02021, EC 1.8.4.8). Catalysed by phosphoadenosine phosphosulfate reductase: TQ32_06270.
  Polysulfide => Polysulfide + Hydrogen sulfide. Hydrogen + Polysulfide(n) <=> Hydrogen sulfide + Polysulfide(n-1) (R10390, EC 1.12.98.4). Catalysed by sulfhydrogenase subunit alpha: TQ32_02790; sulfhydrogenase subunit gamma (sulfur reductase): TQ32_02780, TQ32_03125.

The pathway described above: Sulfur metabolism - Pyrococcus kukulkanii
KEGG pathway pyc00920
Class: Metabolism > Energy metabolism

Sulfur is an essential element for life and the metabolism of organic sulfur compounds plays an important role in the global sulfur cycle. Sulfur occurs in various oxidation states ranging from +6 in sulfate to -2 in sulfide (H2S). Sulfate reduction can occur in both an energy consuming assimilatory pathway and an energy producing dissimilatory pathway. The assimilatory pathway, which is found in a wide range of organisms, produces reduced sulfur compounds for the biosynthesis of S-containing amino acids and does not lead to direct excretion of sulfide. In the dissimilatory pathway, which is restricted to obligatory anaerobic bacterial and archaeal lineages, sulfate (or sulfur) is the terminal electron acceptor of the respiratory chain producing large quantities of inorganic sulfide. Both pathways start from the activation of sulfate by reaction with ATP to form adenylyl sulfate (APS). In the assimilatory pathway APS is converted to 3'-phosphoadenylyl sulfate (PAPS) and then reduced to sulfite, and sulfite is further reduced to sulfide by the assimilatory sulfite reductase. In the dissimilatory pathway APS is directly reduced to sulfite, and sulfite is further reduced to sulfide by the dissimilatory sulfite reductase. The capacity for oxidation of sulfur is quite widespread among bacteria and archaea, comprising phototrophs and chemolithoautotrophs. The SOX (sulfur-oxidation) system is a well-known sulfur oxidation pathway and is found in both photosynthetic and non-photosynthetic sulfur-oxidizing bacteria. Green sulfur bacteria and purple sulfur bacteria carry out anoxygenic photosynthesis with reduced sulfur compounds such as sulfide and elemental sulfur, as well as thiosulfate (in some species with the SOX system), as the electron donor for photoautotrophic growth. In some chemolithoautotrophic sulfur oxidizers (such as Thiobacillus denitrificans), it has been suggested that dissimilatory sulfur reduction enzymes operate in the reverse direction, forming a sulfur oxidation pathway from sulfite to APS and then to sulfate.
